Urate degradation in Kushneria sinocarnis

Class: Purine metabolism. Proteins placed by automatic annotation (unreviewed entries).

Sub-pathway: (S)-allantoin from urate
Step 3 of 3: 2-oxo-4-hydroxy-4-carboxy-5-ureidoimidazoline decarboxylase (EC 4.1.1.97). Genes: C7446_1997 (A0A420WWI9)
  5-hydroxy-2-oxo-4-ureido-2,5-dihydro-1H-imidazole-5-carboxylate + H(+) = (S)-allantoin + CO2 [RHEA:26301]
